Glycerophospholipid metabolism in Deinococcus xianganensis

Class: Membrane lipid metabolism. Proteins placed by automatic annotation (unreviewed entries).

Member: glycerol-3-phosphate dehydrogenase [NAD(P)(+)] (EC 1.1.1.94); glycerol-3-phosphate dehydrogenase (NAD(+)) (EC 1.1.1.8). Genes: gpsA (GLX28_11855, A0A6I4YIF1)
  sn-glycerol 3-phosphate + NAD(+) = dihydroxyacetone phosphate + NADH + H(+) [RHEA:11092]
  sn-glycerol 3-phosphate + NADP(+) = dihydroxyacetone phosphate + NADPH + H(+) [RHEA:11096]
